AGORA2 Blautia wexlerae ERR2230049: Glyoxylate and dicarboxylate metabolism
Organism: Blautia wexlerae ERR2230049
5 reactions and 7 genes.

1. Formate Dehydrogenase (FDH), EC 1.2.1.2
   Formate + NAD+ => CO2 + NADH  (cytosol)
   Genes: ERR2230049.contigs.RAST.CDS.1066

2. Glyoxylate Oxidase (GLXO1)
   glyoxylate + H2O + NAD+ => 2 H+ + NADH + oxalate(2-)  (cytosol)
   Genes: ERR2230049.contigs.RAST.CDS.2954

3. lacaldehyde reductase (S-propane-1,2-diol forming) (LCARS), EC 1.1.1.77
   H+ + (S)-lactaldehyde + NADH <=> (S)-propane-1,2-diol + NAD+  (cytosol)
   Genes: ERR2230049.contigs.RAST.CDS.3232

4. Phosphoglycolate Phosphatase (PGLYCP), EC 3.1.3.18
   2-phosphonatoglycolate(3-) + H2O => glycolate + phosphate  (cytosol)
   Genes: ERR2230049.contigs.RAST.CDS.1498 or ERR2230049.contigs.RAST.CDS.815

5. L(+)-tartrate dehydratase (TARTD), EC 4.2.1.32
   L-tartrate => H2O + Oxaloacetate  (cytosol)
   Genes: ERR2230049.contigs.RAST.CDS.733 or ERR2230049.contigs.RAST.CDS.734